Phenylalanine metabolism - Plantactinospora sp. BB1
KEGG pathway plat00360
Organism: Plantactinospora sp. BB1 (Prokaryotes > Bacteria > Actinomycetota > Plantactinospora)
Derived from the reference map by orthology, which does not show that the pathway is active here.
Class: Metabolism > Amino acid metabolism

Phenylacetate degradation, phenylaxetate => acetyl-CoA/succinyl-CoA (module M00878, partly present)
(1) Phenylacetic acid => Phenylacetyl-CoA. Reaction R02539. No gene is listed for this step.
(2) Phenylacetyl-CoA => 2-(1,2-Epoxy-1,2-dihydrophenyl)acetyl-CoA. Phenylacetyl-CoA + Oxygen + NADPH + H+ <=> 2-(1,2-Epoxy-1,2-dihydrophenyl)acetyl-CoA + H2O + NADP+ (R09838, EC 1.14.13.149). Catalysed by ring-1,2-phenylacetyl-CoA epoxidase subunit PaaA: C6W10_28520; ring-1,2-phenylacetyl-CoA epoxidase subunit PaaB: C6W10_28525; ring-1,2-phenylacetyl-CoA epoxidase subunit PaaC: paaI (C6W10_28530); ring-1,2-phenylacetyl-CoA epoxidase subunit PaaD: paaJ (C6W10_28535); ring-1,2-phenylacetyl-CoA epoxidase subunit PaaE: paaK (C6W10_28540).
(3) 2-(1,2-Epoxy-1,2-dihydrophenyl)acetyl-CoA <=> 2-Oxepin-2(3H)-ylideneacetyl-CoA (R09837, EC 5.3.3.18). Catalysed by 2-(1,2-epoxy-1,2-dihydrophenyl)acetyl-CoA isomerase: C6W10_09020.
(4) 2-Oxepin-2(3H)-ylideneacetyl-CoA => 3-Oxo-5,6-dehydrosuberyl-CoA semialdehyde. Reaction R09836. No gene is listed for this step.
(5) 3-Oxo-5,6-dehydrosuberyl-CoA semialdehyde => 3-Oxo-5,6-dehydrosuberyl-CoA. Reaction R09820. No gene is listed for this step.
(6) 3-Oxo-5,6-dehydrosuberyl-CoA => 5-Carboxy-2-pentenoyl-CoA. 3-Oxo-5,6-dehydrosuberyl-CoA + CoA <=> 5-Carboxy-2-pentenoyl-CoA + Acetyl-CoA (R09839, EC 2.3.1.223). Catalysed by 2-(1,2-epoxy-1,2-dihydrophenyl)acetyl-CoA isomerase: C6W10_09020.
(7) 5-Carboxy-2-pentenoyl-CoA => (3S)-3-Hydroxyadipyl-CoA. 5-Carboxy-2-pentenoyl-CoA + H2O <=> (3S)-3-Hydroxyadipyl-CoA (R06942, EC 4.2.1.17). Catalysed by enoyl-CoA hydratase: C6W10_13080.
(8) (3S)-3-Hydroxyadipyl-CoA => 3-Oxoadipyl-CoA. (3S)-3-Hydroxyadipyl-CoA + NAD+ <=> 3-Oxoadipyl-CoA + NADH + H+ (R06941, EC 1.1.1.157). Catalysed by 3-hydroxybutyryl-CoA dehydrogenase: C6W10_22960, C6W10_23030.
(9) 3-Oxoadipyl-CoA => Succinyl-CoA. Reaction R00829. No gene is listed for this step.

Further reactions
  trans-Cinnamate => cis-3-(3-Carboxyethenyl)-3,5-cyclohexadiene-1,2-diol. trans-Cinnamate + Oxygen + NADH + H+ <=> cis-3-(3-Carboxyethenyl)-3,5-cyclohexadiene-1,2-diol + NAD+ (R06783, EC 1.14.12.19). Catalysed by 3-phenylpropionate/trans-cinnamate dioxygenase ferredoxin reductase component: C6W10_16230; 3-phenylpropionate/trans-cinnamate dioxygenase ferredoxin component: C6W10_33560.
  Phenylpropanoate => cis-3-(Carboxy-ethyl)-3,5-cyclo-hexadiene-1,2-diol. Phenylpropanoate + Oxygen + NADH + H+ <=> cis-3-(Carboxy-ethyl)-3,5-cyclo-hexadiene-1,2-diol + NAD+ (R06782, EC 1.14.12.19). Catalysed by 3-phenylpropionate/trans-cinnamate dioxygenase ferredoxin reductase component: C6W10_16230; 3-phenylpropionate/trans-cinnamate dioxygenase ferredoxin component: C6W10_33560.
  Phenylpyruvate <=> L-Phenylalanine. L-Phenylalanine + 2-Oxoglutarate <=> Phenylpyruvate + L-Glutamate (R00694, EC 2.6.1.1, 2.6.1.9). Catalysed by aspartate aminotransferase: C6W10_19760; histidinol-phosphate aminotransferase: hisC (C6W10_07545), C6W10_26075, C6W10_35365.
  Phenylpyruvate => 2-Hydroxyphenylacetate. Phenylpyruvate + Oxygen <=> 2-Hydroxyphenylacetate + CO2 (R01372, EC 1.13.11.27). Catalysed by 4-hydroxyphenylpyruvate dioxygenase: hppD (C6W10_07560).
  2-Phenylacetamide => Phenylacetic acid. 2-Phenylacetamide + H2O <=> Phenylacetic acid + Ammonia (R02540, EC 3.5.1.4). Catalysed by amidase: C6W10_16285, C6W10_22560, C6W10_23515.
  L-Phenylalanine => 2-Phenylacetamide. L-Phenylalanine + Oxygen <=> 2-Phenylacetamide + CO2 (R00698, EC 1.11.1.21). Catalysed by catalase-peroxidase: katG (C6W10_12610).
  L-Phenylalanine => Phenethylamine. L-Phenylalanine <=> Phenethylamine + CO2 (R00699, EC 4.1.1.28). Catalysed by aromatic-L-amino-acid/L-tryptophan decarboxylase: C6W10_25555.
  Phenethylamine <=> Phenylacetaldehyde. Phenethylamine + Oxygen + H2O <=> Phenylacetaldehyde + Ammonia + Hydrogen peroxide (R02613, EC 1.4.3.21). Catalysed by primary-amine oxidase: C6W10_06190.
  Phenylethyl alcohol <=> Phenylacetaldehyde. Phenylethyl alcohol + NAD+ <=> Phenylacetaldehyde + NADH + H+ (R02611, EC 1.1.1.90). Catalysed by aryl-alcohol dehydrogenase: C6W10_17090.
